One subsystem of 36807.3 (emmamglass/ProbioticsAndWomensHealth), a genome-scale metabolic model of Microbacterium laevaniformans: 20 reactions and 32 genes.
The model file names no subsystems; reactions are grouped by the subsystem or pathway that their identifiers have in BiGG, VMH, KEGG or MetaCyc, so a group may be only a fragment of its pathway.
Gene identifiers with a prefix, such as mhos:CXR34_12415, appear to be sequence matches in KEGG and can belong to other species.

1. Phenylalanine Transaminase, EC 2.6.1.1, 2.6.1.5, 2.6.1.57
   Phenylpyruvate + L-Glutamate <=> L-Phenylalanine + 2-Oxoglutarate  (cytosol)
   Genes: mhos:CXR34_12415 or mhos:CXR34_04515 or mhos:CXR34_01520

2. L-Phenylalanine:Oxygen Oxidoreductase (Decarboxylating), EC 1.11.1.21, 1.11.1.7, 1.13.12.9
   O2 + L-Phenylalanine => H2O + CO2 + 2-Phenylacetamide  (cytosol)
   Genes: mhos:CXR34_13660

3. 2-phenylacetamide amidohydrolase, EC 3.5.1.4
   2-Phenylacetamide + H2O + H+ <=> PACT + NH3  (cytosol)
   Genes: lagg:B0E33_10030 or mhos:CXR34_02555 or mhos:CXR34_01295 or vei:Veis_0353

4. Phenylacetate-Coa Ligase, EC 6.2.1.30
   ATP + CoA + PACT => Phenylacetyl-CoA + PPi + AMP + 2 H+  (cytosol)
   Genes: dov:DSCO28_35770 or dalk:DSCA_28400 or dwd:DSCW_47150 or dba:Dbac_1405

5. Phenylacetyl-Coa:Oxygen Oxidoreductase (1,2-Epoxidizing), EC 1.14.13.149
   NADPH + O2 + H+ + Phenylacetyl-CoA => 2-(1,2-Epoxy-1,2-dihydrophenyl)acetyl-CoA + H2O + NADP  (cytosol)
   Genes: mbs:MRBBS_3302 or euz:DVS28_a1348

6. Aldehyde Dehydrogenase (Phenylacetaldehyde, Nad), EC 1.2.1.39, 1.2.1.5
   alpha-Tolualdehyde + H2O + NAD <=> NADH + H+ + PACT  (cytosol)
   Genes: rfa:A3L23_01358

7. Aldehyde:NADP+ oxidoreductase, EC 1.2.1.5
   H2O + NADP + alpha-Tolualdehyde <=> NADPH + H+ + PACT  (cytosol)
   Genes: rfa:A3L23_01358

8. 2,3-Dehydroadipyl-Coa Hydratase, EC 4.2.1.17
   (3S)-3-Hydroxyadipyl-CoA <=> 5-Carboxy-2-pentenoyl-CoA + H2O  (cytosol)
   Genes: dex:HWD60_13890 or thap:FNC98_02075 or mhos:CXR34_02625 or mhos:CXR34_02250

9. 3-oxo-5,6-dehydrosuberyl-CoA thiolase, EC 2.3.1.16
   (5Z)-7-carboxy-3-oxohept-5-enoyl-CoA + CoA <=> Acetyl-CoA + 5-Carboxy-2-pentenoyl-CoA  (cytosol)
   Genes: nfa:NFA_41970 or mhos:CXR34_02325

10. Acetaldehyde Dehydrogenase (Acetylating), EC 1.2.1.10
   NAD + CoA + Acetaldehyde <=> NADH + Acetyl-CoA + H+  (cytosol)
   Genes: mhos:CXR34_11950

11. Succinyl-CoA:acetyl-CoA C-acyltransferase, EC 2.3.1.-, 2.3.1.16, 2.3.1.174
   Acetyl-CoA + Succinyl-CoA <=> 3-Oxoadipyl-CoA + CoA  (cytosol)
   Genes: mhos:CXR34_02615 or mhos:CXR34_10560

12. 3-Hydroxyadipyl-Coa Dehydrogenase, EC 1.1.1.157, 1.1.1.35
   NAD + (3S)-3-Hydroxyadipyl-CoA <=> NADH + H+ + 3-Oxoadipyl-CoA  (cytosol)
   Genes: thap:FNC98_02075

13. Caffeoyl-CoA O-methyltransferase, EC 2.1.1.104
   Caffeoyl-CoA + S-Adenosyl-L-methionine <=> Feruloyl-CoA + S-Adenosyl-homocysteine + H+  (cytosol)
   Genes: rca:Rcas_1933 or kit:CFP65_2063

14. trans-Cinnamate,NADH:oxygen oxidoreductase (2,3-hydroxylating), EC 1.14.12.19
   (E)-Cinnamate + NADH + O2 + H+ => cis-3-(3-Carboxyethenyl)-3,5-cyclohexadiene-1,2-diol + NAD  (cytosol)
   Genes: mhos:CXR34_11410 or brl:BZG35_10450

15. 3-phenylpropanoate,NADH:oxygen oxidoreductase (2,3-hydroxylating), EC 1.14.12.19
   Phenylpropanoate + NADH + O2 + H+ => cis-3-(3-carboxyethyl)-3,5-cyclohexadiene-1,2-diol + NAD  (cytosol)
   Genes: mhos:CXR34_11410 or brl:BZG35_10450

16. N-Benzoylglycine amidohydrolase, EC 3.5.1.32
   Hippurate + H2O <=> Glycine + Benzoate  (cytosol)
   Genes: pfn:HZ99_24690 or sino:SS05631_c01860

17. 2-hydroxy-6-ketononotrienedioate hydrolase, EC 3.7.1.-, 3.7.1.14
   2-Hydroxy-6-ketononatrienedioate + H2O => Oxopent-4-enoate + H+ + Fumarate  (cytosol)
   Genes: acii:C4901_10675

18. 2-Hydroxy-6-Oxonona-2,4-Diene-1,9-Dioate Succinylhydrolase, EC 3.7.1.-, 3.7.1.14
   2-Hydroxy-6-oxonona-2,4-diene-1,9-dioate + H2O => Succinate + H+ + Oxopent-4-enoate  (cytosol)
   Genes: acii:C4901_10675

19. 2-(1,2-Epoxy-1,2-Dihydrophenyl)Acetyl-Coa Isomerase, EC 5.3.3.18
   2-Oxepin-2(3H)-ylideneacetyl-CoA => 2-(1,2-Epoxy-1,2-dihydrophenyl)acetyl-CoA  (cytosol)
   Genes: nfa:NFA_41970 or mhos:CXR34_02325

20. Aminephen-Rxn.P, EC 1.4.3.21, 1.4.3.4, 1.4.3.6
   Phenethylamine + H2O + O2 => NH3 + H2O2 + alpha-Tolualdehyde  (cytosol)
   Genes: mshg:MSG_01344

Genes: mhos:CXR34_12415, mhos:CXR34_04515, mhos:CXR34_01520, dex:HWD60_13890, thap:FNC98_02075, mhos:CXR34_02625, mhos:CXR34_02250, lagg:B0E33_10030, mhos:CXR34_02555, mhos:CXR34_01295, vei:Veis_0353, rca:Rcas_1933, kit:CFP65_2063, dov:DSCO28_35770, dalk:DSCA_28400, dwd:DSCW_47150, dba:Dbac_1405, mhos:CXR34_11410, brl:BZG35_10450, mbs:MRBBS_3302, euz:DVS28_a1348, rfa:A3L23_01358, mhos:CXR34_11950, mhos:CXR34_02615, mhos:CXR34_10560, pfn:HZ99_24690, sino:SS05631_c01860, acii:C4901_10675, nfa:NFA_41970, mhos:CXR34_02325, mhos:CXR34_13660, mshg:MSG_01344

Subsystem: Phenylalanine metabolism